Propanoate degradation in Gordonia amarae NBRC 15530

Class: Organic acid metabolism. Proteins placed by automatic annotation (unreviewed entries).

Member: aconitate hydratase (EC 4.2.1.3); 2-methylisocitrate dehydratase (EC 4.2.1.99). Genes: acn (GOAMR_04_00020, G7GJB0)
  citrate = D-threo-isocitrate [RHEA:10336]
  (2S,3R)-3-hydroxybutane-1,2,3-tricarboxylate = 2-methyl-cis-aconitate + H2O [RHEA:17941]
Member: methylisocitrate lyase (EC 4.1.3.30). Genes: prpB (GOAMR_48_00060, G7GR72)
  (2S,3R)-3-hydroxybutane-1,2,3-tricarboxylate = pyruvate + succinate [RHEA:16809]
Member: 2-methylisocitrate dehydratase (EC 4.2.1.99). Genes: leuC (GOAMR_09_00200, G7GK49)
  (2S,3R)-3-hydroxybutane-1,2,3-tricarboxylate = 2-methyl-cis-aconitate + H2O [RHEA:17941]
